Organism: Solanum pennellii
Source: SpennelliiCyc enzyme list, placed on PMN pathways by enzyme name (computationally predicted pathway/genome database)

Steps:
1. methylsalicylate + H2O => H+ + salicylate + methanol (EC 3.1.1.1)
   enzyme: methylsalicylate esterase, encoded by Sopen02g015380, Sopen02g015400
2. acibenzolar-S-methyl + H2O => acibenzolar + methanol (EC 3.1.1.1)
   no enzyme is linked to this step in the database

Genes (2): Sopen02g015380, Sopen02g015400

Pathway name: methylsalicylate degradation

Identifier: PWY18C3-24
Pathway class: Metabolic Clusters; Phenylpropanoid Derivative Degradation
Linked pathways: methylsalicylate -> methylsalicylate biosynthesis
Expected taxonomic range: Magnoliopsida
Expected taxonomic range: Magnoliopsida
References: PMID 2088175, 11459065, 7858199, 17746925, 9489012, 12297650, 18631626, 8758979, 8624439, 17108957, 15337097, 17834449, 12837250, 22785561, 22699612, 19820324, 21535470, 25584724, 27303403, 20687805, 19131332, 17916738, 14673096, 12223676, 15668381, 20621100

Summary (from the reference record of this pathway):
The conversion of methylsalicylate to salicylate is part of the systemic acquired resistance (SAR) in plants. Plant defense is based on the interaction between pathogen and host on the molecular level, often referred to as gene-for-gene interaction [PMID 2088175] which elicits a response such as ion flux changes, increased production of reactive oxygen species (ROS) or the release/production of salicylate, nitric oxide and increased expression of pathogen related (PR) genes [PMID 11459065]. The hydroxybenzoate salicylate has been recognized as a stress hormone that functions as a signal in the SAR pathway in plants [PMID 7858199]. It has been proposed to be involved in the activation of plant defensive actions at both the infection as well as distal, uninfected sites, hence acting systemically. Plants attacked by pathogens often accumulate high amounts of salicylate [PMID 17746925]. Salicylate can be metabolized in plants in various ways and may occur as a methylated [PMID 9489012] (see methylsalicylate biosynthesis) or glucose conjugated compound [PMID 12297650] (compare also with phenylpropanoid volatiles glycoconjugation (tomato)). The expression of pathogen related (PR) genes in tobacco when infected with the tobacco mosaic virus (TMV) is similar to PR gene expressions after treatment with exogenous salicylate [PMID 18631626]. At the same time levels of methylsalicylate rise up in response to pathogen invasion. Aside from pathogen infections systemic acquired resistance (SAR) has been reported to be induced by a number of chemicals such as the above mentioned salicylate but also the synthetic compound acibenzolar-S-methyl [PMID 8758979] and at least for local resistance 2,2,2,2'-tetra-fluoroacetophenone [PMID 20687805, 19131332]. The former is widely used in agriculture because of its low toxicological impact on plants compared to commercially used pesticides [PMID 8624439]. The plant immune system is fine-tuned to attacks of pathogens and may respond directly or indirectly in various ways, for instance in form of a hypersensitive response (HR) [PMID 17108957]. There are still many open questions regarding the SAR immune response in plants but a clearer picture of the process has been obtained over the last years (reviewed in [PMID 7858199]). Although salicylate has been reported to be involved in many developmental processes in plants including thermogenesis [PMID 17834449] and stresses of biotic or abiotic nature the main focus of research was upon its role in plant immune responses and respective signaling pathways. The mechanism through which salicylate operates in the SAR immune response appears to be via methylsalicylate, which functions as a mobile signal in the phloem [PMID 17916738] and is re-converted to salicylate at the target issues by the action of the methylsalicylate esterase. The released salicylate then initiates the SAR response and induces the expression of NPR genes [PMID 15337097]. The latter, particularly NPR1 might be induced via redox changes [PMID 12837250] and has also been shown to interact with other NPR genes [PMID 22785561, 22699612]. However, not all immune responses in plants are upregulated in the same way. Some defense related pathways are responsive to salicylate but independent of NPR1 [PMID 19820324, 21535470]. Consequently, salicylate may not act as an receptor in the traditional sense but through many targets in various developmental processes related to biochemistry, physiology and pathology in plants and animals ([PMID 14673096, 25584724] and summarized in [PMID 27303403]). The purified methylsalicylate esterase from Nicotiana tabacum (SABP2) [PMID 12223676] was studied with respect to local and systemic resistance against the tobacco mosaic virus (TMV) [PMID 14673096]. Biochemical and structural research of the protein revealed the high affinity towards salicylate which allows the regulation of the enzyme at distal, unaffected tissues. The catalytic triad characteristic for the α/β hydrolase superfamily (Ser-81, His-238, and Asp-210) was present in SABP2 with Ser-81 being determined as essential for esterase activity [PMID 15668381]. The SABP2 encoded protein was shown to also catalyze the conversion of acibenzolar-S-methyl to acibenzolar. Interestingly, SABP2 silenced plants treated with acibenzolar-S-methyl (ASM) were unable to induce the expression of pathogenesis related (PR) genes, especially PR-1 whereas the same plants treated with the esterase product, i.e. acibenzolar elicit a SAR response. This indicates that the SABP2 encoded methylsalicylate esterase does not act as receptor in the SAR immune response but rather as a biochemical mediator in the SAR signaling pathway [PMID 20621100]. In contrast to tobacco which has very low concentrations of salicylate in non-induced tissues, potato (Solanum tuberosum) contains naturally rather high amounts of salicylate. Nevertheless, the methylsalicyl esterase (MES1) characterized from potato exhibited not only comparable biochemical properties but also, via its catalyzed reaction to form salicylate from methylsalicylate, elicited corresponding immune responses in this plant. In general, silencing of MES1 in Solanum tuberosum resulted in a different SAR, increased the level of methylsalicylate at induced leaves under concurrent decreased levels of salicylate at distal, untreated tissues and diminished the expression of pathogen-related (PR) genes, e.g. PR-1 [PMID 20687805].
